Organism: Lutibacter oricola. Proteins placed by automatic annotation (unreviewed entries).

Sub-pathway: 7,8-dihydroneopterin triphosphate from GTP
Step 1 of 1: GTP cyclohydrolase I (EC 3.5.4.16). Genes: folE (SAMN05444411_102163, A0A1H2WDC7), folE (SAMN05444411_10457, A0A1H3A8N6), folE (SAMN05444411_11032, A0A1H3EV85)
  GTP + H2O = 7,8-dihydroneopterin 3'-triphosphate + formate + H(+) [RHEA:17473]

Pathway: 7,8-dihydroneopterin triphosphate biosynthesis (cofactor biosynthesis) in Lutibacter oricola.
